tRNA modification in Candidatus Bipolaricaulis anaerobius

Genome GCF_900465355.1 (Other_Bacteria); 16 of 67 orthologous groups present.

- MiaA, tRNA A37 N6-isopentenylltransferase MiaA (COG0324; EC 2.5.1.75): BARAN1_RS04710 (WP_122031379.1, 305 aa)
- MiaB, tRNA A37 methylthiotransferase MiaB (COG0621; EC 2.8.4.3): BARAN1_RS02115 (WP_157959386.1, 422 aa), BARAN1_RS05375 (WP_122031532.1, 431 aa)
- TsaB, tRNA A37 threonylcarbamoyladenosine modification protein TsaB (COG1214): BARAN1_RS06025 (WP_157959531.1, 214 aa)
- TsaC, tRNA A37 threonylcarbamoyladenosine synthetase subunit TsaC/SUA5/YrdC (COG0009; EC 2.7.7.87): BARAN1_RS00940 (WP_122030476.1, 337 aa)
- TsaD, tRNA A37 threonylcarbamoyltransferase TsaD (COG0533; EC 2.3.1.234): BARAN1_RS04455 (WP_157959472.1, 333 aa)
- TsaE, tRNA A37 threonylcarbamoyladenosine biosynthesis protein TsaE (COG0802): BARAN1_RS02570 (WP_122030756.1, 139 aa)
- TrmB, tRNA G46 N7-methylase TrmB (COG0220; EC 2.1.1.33): BARAN1_RS03075 (WP_157959422.1, 308 aa)
- TrmD, tRNA G37 N-methylase TrmD (COG0336; EC 2.1.1.228): BARAN1_RS02605 (WP_122030763.1, 236 aa)
- MnmA, tRNA U34 2-thiouridine synthase MnmA/TrmU, contains the PP-loop ATPase domain (COG0482; EC 2.8.1.13): BARAN1_RS01800 (WP_122030628.1, 345 aa), BARAN1_RS04885 (WP_122031448.1, 335 aa)
- PcnB, tRNA nucleotidyltransferase/poly(A) polymerase (COG0617; EC 2.7.7.72): BARAN1_RS03115 (WP_122030855.1, 476 aa)
- Gcd14, tRNA A58 N-methylase Trm61 (COG2519; EC 2.1.1.220): BARAN1_RS05730 (WP_122031592.1, 268 aa)
- Pus10, tRNA U54 and U55 pseudouridine synthase Pus10 (COG1258; EC 5.4.99.25): BARAN1_RS06040 (WP_122031649.1, 405 aa)
- Tgt, Queuine/archaeosine tRNA-ribosyltransferase (COG0343; EC 2.4.2.29): BARAN1_RS05535 (WP_122031559.1, 395 aa)
- TilS, tRNA(Ile)-lysidine synthase TilS/MesJ or tRNA-C32 2-thiocytidine synthase TtcA (COG0037; EC 6.3.4.19;EC 2.8.1.-): BARAN1_RS04115 (WP_122031150.1, 448 aa)
- TrmY, tRNA pseudouridine-54 N-methylase (COG1901; EC 2.1.1.257): BARAN1_RS02740 (WP_122030787.1, 195 aa)
- Tyw1, Wyosine [tRNA(Phe)-imidazoG37] synthetase (COG0731; EC 4.1.3.44): BARAN1_RS03955 (WP_231944233.1, 317 aa)
Not found in this genome: DusA (COG0042), MiaE (COG4445), TcdA (COG1179), Bud32 (COG3642), Pcc1 (COG2892), Trm11 (COG1041), MnmC (COG4121), MnmE (COG0486), MnmG (COG0445), QueA (COG0809), QueC (COG0603), QueD (COG0720), QueE (COG0602), QueFC (COG0780), QueG (COG1600), CCA1 (COG1746), Cgi121 (COG1617), SEN2 (COG1676), SelU (COG2603), SpoU (COG0566), TadA (COG0590), Tan1 (COG1818), RluF (COG1187), Thg1 (COG4021), TiaS (COG1571), TmcA (COG1444), TmcAL (COG1323), Trl1 (COG5324), Trm4 (COG0144), Trm5 (COG2520), Trm7 (COG0293), TrmA (COG2265), TrmFO (COG1206), TrmJ (COG0565), Dcm (COG0270), CmoB (COG0500), CmoM (COG2227), TapT (COG1187), TrmK (COG2384), TrmL (COG0219), TrmN6 (COG4123), TrmO (COG1720), TrmR (COG4122), Trm1 (COG1867), Trm10 (COG2419), Trm14 (COG0116), TruA (COG0101), TruB (COG0130), TruD (COG0585), Tyw3 (COG1590),  (COG2117)
